Polypeptide chain elongation in Hanseniaspora osmophila

Class: Protein biosynthesis. Proteins placed by automatic annotation (unreviewed entries).

Member. Genes: AWRI3579_g163 (A0A1E5RZN7)
  ATP + H2O = ADP + phosphate + H(+) [RHEA:13065]
Other members. Genes: MEF1 (AWRI3579_g1952, A0A1E5RDT6)
